Carnitine biosynthesis in Drosophila albomicans

Class: Amine and polyamine biosynthesis. Proteins placed by automatic annotation (unreviewed entries).

Member: trimethyllysine dioxygenase (EC 1.14.11.8). Genes: LOC117576521 (A0A6P8Y188)
  N(6),N(6),N(6)-trimethyl-L-lysine + 2-oxoglutarate + O2 = (3S)-3-hydroxy-N(6),N(6),N(6)-trimethyl-L-lysine + succinate + CO2 [RHEA:14181]
Other members. Genes: LOC117568902 (A0A6P8WPN1), LOC117577732 (A0A6P8XPI3), LOC117577631 (A0A6P8XYE9)
